Quorum sensing - Serratia ficaria
KEGG pathway sfj02024
Organism: Serratia ficaria (Prokaryotes > Bacteria > Enterobacteria > Serratia)
Derived from the reference map by orthology, which does not show that the pathway is active here.
Class: Cellular Processes > Cellular community - prokaryotes

Quorum sensing (QS) is a regulatory system that allows bacteria to share information about cell density and adjust gene expression accordingly. All QS bacteria produce and release chemical signal molecules called autoinducers (AIs) that increase in concentration as a function of cell density. The most commonly studied AIs belong to one of the following three categories: acylated homoserine lactones, also referred to as AI-1, used by Gram-negative bacteria; peptide signals, used by Gram-positive bacteria; and AI-2, used by both Gram-negative and Gram-positive bacteria. QS can be divided into at least 4 steps: production of AIs by the bacterial cell; release of AIs, either actively or passively, into the surrounding environment; recognition of AIs by specific receptors; and leading to changes in gene regulation once they exceed a threshold concentration. The processes controlled by QS include virulence, competence, conjugation, antibiotic production, motility, sporulation, and biofilm formation.

## Interactions and regulation (reference wiring, genes placed by orthology)
  Key: -> activation, -| inhibition, => induced expression, =| repressed expression, --- binding, -+- dissociation, ..> indirect effect, -/- lost interaction, ... state change.
  qseC -> basR_2; kdpE; qseF (phosphorylation)
  basR_2 => flhD; flhC
  glrK -> qseF (phosphorylation)
  luxS is linked to R-THMF (relation type not given)
  esaI_1/esaI_2 is linked to lasR_1/lasR_2 via N-(3-Oxohexanoyl)-L-homoserine lactone/N-(3-Oxooctanoyl)homoserine lactone
  lasR_1/lasR_2 => esaI_1/esaI_2; lasR_1/lasR_2
  lasR_1/lasR_2 =| lasR_1/lasR_2; rcsA_2
  echA8_3 is linked to gmr via cis-2-Dodecenoic acid
  crp => zur

## Genes
  lasR_1 (SAMEA4384070_0032): Transcriptional activator protein lasR [K19734]
  esaI_1 (SAMEA4384070_0033): Acyl-homoserine-lactone synthase [K22956; EC 2.3.1.184]
  ribBA (SAMEA4384070_0083): Riboflavin biosynthesis protein ribBA [K01497; EC 3.5.4.25]
  SAMEA4384070_0084: Uncharacterized protein containing caspase domain [K20332]
  egtB (SAMEA4384070_0085): Iron(II)-dependent oxidoreductase EgtB [K20333]
  ftsY (SAMEA4384070_0193): Cell division protein FtsY [K03110]
  livJ_1 (SAMEA4384070_0201): Leu/Ile/Val/Thr-binding protein precursor [K01999]
  livH_1 (SAMEA4384070_0202): LIV-I protein H [K01997]
  SAMEA4384070_0203: leucine/isoleucine/valine transporter permease subunit [K01998]
  lptB_1 (SAMEA4384070_0204): Lipopolysaccharide export system ATP-binding protein LptB [K01995]
  livF_1 (SAMEA4384070_0205): LIV-I protein F [K01996]
  secE (SAMEA4384070_0255): Preprotein translocase subunit SecE [K03073]
  SAMEA4384070_0387: 3-oxoadipate enol-lactonase [K18100; EC 2.4.1.-]
  hfq (SAMEA4384070_0451): Host factor-I protein [K03666]
  secG (SAMEA4384070_0506): Preprotein translocase band 1 subunit [K03075]
  lasR_2 (SAMEA4384070_0528): Transcriptional activator protein lasR [K19734]
  esaI_2 (SAMEA4384070_0529): Acyl-homoserine-lactone synthase [K22956; EC 2.3.1.184]
  dppA_2 (SAMEA4384070_0568): Dipeptide-binding protein [K02035]
  SAMEA4384070_0771: Long-chain-fatty-acid--CoA ligase FadD15 [K01897; EC 6.2.1.3]
  secA (SAMEA4384070_0794): preprotein translocase subunit SecA [K03070; EC 7.4.2.8]
  luxS (SAMEA4384070_0888): S-ribosylhomocysteine lyase [K07173; EC 4.4.1.21]
  ffh (SAMEA4384070_0893): p48 [K03106; EC 3.6.5.4]
  aroF (SAMEA4384070_0902): Phospho-2-dehydro-3-deoxyheptonate aldolase, Tyr-sensitive [K01626; EC 2.5.1.54]
  yajC (SAMEA4384070_1091): preprotein translocase subunit YajC [K03210]
  ribD_2 (SAMEA4384070_1096): Riboflavin biosynthesis protein RibD [K11752; EC 3.5.4.26, 1.1.1.193]
  kdpE (SAMEA4384070_1296): KDP operon transcriptional regulatory protein KdpE [K07667]
  aroG_1 (SAMEA4384070_1345): Phospho-2-dehydro-3-deoxyheptonate aldolase, Phe-sensitive [K01626; EC 2.5.1.54]
  lsrK (SAMEA4384070_1443): Autoinducer 2 kinase LsrK [K11216; EC 2.7.1.189]
  lsrG (SAMEA4384070_1444): Autoinducer 2-degrading protein lsrG [K11530; EC 5.3.1.32]
  ttgC_1 (SAMEA4384070_1893): Probable efflux pump outer membrane protein ttgC precursor [K18139]
  aroG_2 (SAMEA4384070_2230): Phospho-2-dehydro-3-deoxyheptonate aldolase, Phe-sensitive [K01626; EC 2.5.1.54]
  aroH (SAMEA4384070_2298): Phospho-2-dehydro-3-deoxyheptonate aldolase [K01626; EC 2.5.1.54]
  dppA_4 (SAMEA4384070_2425): Dipeptide-binding protein [K02035]
  ddpB (SAMEA4384070_2426): Probable D,D-dipeptide transport system permease protein ddpB [K02033]
  ddpC_1 (SAMEA4384070_2427): Probable D,D-dipeptide transport system permease protein ddpC [K02034]
  gsiA_5 (SAMEA4384070_2428): Glutathione import ATP-binding protein GsiA [K02031]
  gsiA_6 (SAMEA4384070_2429): Glutathione import ATP-binding protein GsiA [K02032]
  SAMEA4384070_2495: Uncharacterized protein conserved in bacteria [K09936]
  SAMEA4384070_2496: Uncharacterized protein conserved in bacteria [K09936]
  fadD_1 (SAMEA4384070_2522): Long-chain-fatty-acid--CoA ligase [K01897; EC 6.2.1.3]
  oprM (SAMEA4384070_2528): Outer membrane protein oprM precursor [K18139]
  SAMEA4384070_2573: Ribosomal protein L11 methylase [K20331; EC 2.1.1.349]
  livH_3 (SAMEA4384070_2594): LIV-I protein H [K01997]
  livH_4 (SAMEA4384070_2595): LIV-I protein H [K01998]
  lptB_2 (SAMEA4384070_2596): Lipopolysaccharide export system ATP-binding protein LptB [K01995]
  livF_4 (SAMEA4384070_2597): LIV-I protein F [K01996]
  braC (SAMEA4384070_2598): Leucine-, isoleucine-, valine-, threonine-, and alanine-binding protein precursor [K01999]
  mppA (SAMEA4384070_2651): Periplasmic murein peptide-binding protein precursor [K15580]
  ribA (SAMEA4384070_2697): GTP cyclohydrolase-2 [K01497; EC 3.5.4.25]
  trpE (SAMEA4384070_2713): Anthranilate synthase component 1 [K01657; EC 4.1.3.27]
  trpG (SAMEA4384070_2714): Anthranilate synthase component II [K01658; EC 4.1.3.27]
  gsiA_9 (SAMEA4384070_2737): Glutathione import ATP-binding protein GsiA [K10823]
  gsiA_10 (SAMEA4384070_2738): Glutathione import ATP-binding protein GsiA [K15583]
  oppC (SAMEA4384070_2739): Oligopeptide transport system permease protein oppC [K15582]
  oppB (SAMEA4384070_2740): Oligopeptide transport system permease protein oppB [K15581]
  oppA_1 (SAMEA4384070_2741): Periplasmic oligopeptide-binding protein precursor [K15580]
  oppA_2 (SAMEA4384070_2742): Periplasmic oligopeptide-binding protein precursor [K15580]
  fadD_2 (SAMEA4384070_2803): Long-chain-fatty-acid--CoA ligase [K01897; EC 6.2.1.3]
  gsiA_11 (SAMEA4384070_2889): Glutathione import ATP-binding protein GsiA [K02032]
  gsiA_12 (SAMEA4384070_2890): Glutathione import ATP-binding protein GsiA [K02031]
  gsiD_2 (SAMEA4384070_2891): Glutathione transport system permease protein gsiD [K02034]
  dppB_2 (SAMEA4384070_2892): Dipeptide transport system permease protein dppB [K02033]
  appA_1 (SAMEA4384070_2893): Oligopeptide-binding protein AppA precursor [K02035]
  dppA_6 (SAMEA4384070_2928): Dipeptide-binding protein [K02035]
  gsiA_13 (SAMEA4384070_2929): Glutathione import ATP-binding protein GsiA [K02032]
  gsiA_14 (SAMEA4384070_2930): Glutathione import ATP-binding protein GsiA [K02031]
  ddpC_2 (SAMEA4384070_2931): Probable D,D-dipeptide transport system permease protein ddpC [K02034]
  dppB_3 (SAMEA4384070_2932): Dipeptide transport system permease protein dppB [K02033]
  hbpA (SAMEA4384070_2933): Hemin-binding lipoprotein [K02035]
  flhC (SAMEA4384070_3008): Flagellar transcriptional regulator FlhC [K02402]
  flhD (SAMEA4384070_3009): Flagellar transcriptional regulator FlhD [K02403]
  SAMEA4384070_3094: Uncharacterized protein conserved in bacteria [K09936]
  SAMEA4384070_3095: Uncharacterized protein conserved in bacteria [K09936]
  rcsA_2 (SAMEA4384070_3104): Colanic acid capsular biosynthesis activation protein A [K07781]
  gsiA_15 (SAMEA4384070_3244): Glutathione import ATP-binding protein GsiA [K02031, K02032]
  ddpC_3 (SAMEA4384070_3245): Probable D,D-dipeptide transport system permease protein ddpC [K02034]
  nikB (SAMEA4384070_3246): Nickel transport system permease protein nikB [K02033]
  gsiB_2 (SAMEA4384070_3247): Glutathione-binding protein gsiB precursor [K02035]
  livF_5 (SAMEA4384070_3277): LIV-I protein F [K01996]
  lptB_3 (SAMEA4384070_3278): Lipopolysaccharide export system ATP-binding protein LptB [K01995]
  livH_5 (SAMEA4384070_3279): LIV-I protein H [K01998]
  livH_6 (SAMEA4384070_3280): LIV-I protein H [K01997]
  livJ_2 (SAMEA4384070_3281): Leu/Ile/Val-binding protein precursor [K01999]
  ydcV_3 (SAMEA4384070_3753): Inner membrane ABC transporter permease protein ydcV [K02053]
  ydcU (SAMEA4384070_3754): Inner membrane ABC transporter permease protein ydcU [K02054]
  potA_4 (SAMEA4384070_3755): Spermidine/putrescine import ATP-binding protein PotA [K02052]
  potF_2 (SAMEA4384070_3756): Putrescine-binding periplasmic protein precursor [K02055]
  qseF (SAMEA4384070_3761): Quorum-sensing regulator protein F [K07715]
  glrK (SAMEA4384070_3763): Sensor histidine kinase GlrK [K07711; EC 2.7.13.3]
  mdtP (SAMEA4384070_3858): Multidrug resistance outer membrane protein MdtP precursor [K18139]
  ttgC_2 (SAMEA4384070_3984): Probable efflux pump outer membrane protein ttgC precursor [K18139]
  qseC (SAMEA4384070_4109): Sensor protein qseC [K07645; EC 2.7.13.3]
  basR_2 (SAMEA4384070_4110): Transcriptional regulatory protein BasR [K07666]
  plcN (SAMEA4384070_4195): Non-hemolytic phospholipase C precursor [K01114; EC 3.1.4.3]
  zur (SAMEA4384070_4425): Zinc uptake regulation protein [K09823]
  potA_6 (SAMEA4384070_4449): Spermidine/putrescine import ATP-binding protein PotA [K02052]
  cysW_6 (SAMEA4384070_4450): Sulfate transport system permease protein CysW [K02053]
  cysW_7 (SAMEA4384070_4451): Sulfate transport system permease protein CysW [K02054]
  sbp_1 (SAMEA4384070_4453): Sulfate starvation-induced protein 2 [K02055]
  secY (SAMEA4384070_4490): preprotein translocase subunit SecY [K03076]
  crp (SAMEA4384070_4542): cAMP regulatory protein [K10914]
  gmr (SAMEA4384070_4668): Cyclic di-GMP phosphodiesterase Gmr [K14051; EC 3.1.4.52]
  echA8_3 (SAMEA4384070_4669): Probable enoyl-CoA hydratase echA8 [K13816]
  secB (SAMEA4384070_4750): Protein-export protein SecB [K03071]
  yidC (SAMEA4384070_4865): Oxa1Ec [K03217]

## Compounds on the reference map, across all species
Oxygen; Orthophosphate; Sulfate; Succinate semialdehyde; 4-Aminobutanoate; L-Noradrenaline; L-Adrenaline; L-Fucose; N-Butyryl-L-homoserine lactone; N-(3-Oxooctanoyl)homoserine lactone; N-Heptanoylhomoserine lactone; N-(3-Hydroxy-7-cis-tetradecenoyl)homoserine lactone; 2-Heptyl-3-hydroxy-quinolone; AI-2; 3',5'-Cyclic diGMP; CAI-1; N-Acyl-L-homoserine lactone; cis-11-Methyl-2-dodecenoic acid; 2-Heptyl-4(1H)-quinolone; N-(4-Coumaroyl)-L-homoserine lactone; (4S)-4-Hydroxy-5-phosphooxypentane-2,3-dione; N-(3-Hydroxybutanoyl)-L-homoserine lactone; N-Hexanoyl-L-homoserine lactone; N-(3-Oxohexanoyl)-L-homoserine lactone; N-Octanoyl-L-homoserine lactone; N-3-Hydroxyoctanoyl-L-homoserine lactone; N-3-Oxo-dodecanoyl-L-homoserine lactone; cis-2-Dodecenoic acid; AIP-1; CSP; CSP; Blp; SHP2; SHP3; cCF10; iCF10; cAD1; iAD1; ComX pheromone; PhrA pentapeptide; PhrC pentapeptide; PhrE pentapeptide; PhrF pentapeptide; PhrG pentapeptide; PhrH pentapeptide; PhrK pentapeptide; NprX peptide; PapR peptide; AIP-2; AIP-3; AIP-4; AgrD peptide; AgrD1 peptide; GBAP; R-THMF

## Related pathways
  Flagellar assembly
